Methionine Metabolism in Herbaspirillum hiltneri N3
Subsystem of EMBL GEMs Herbaspirillum hiltneri N3, a genome-scale metabolic model of Herbaspirillum hiltneri N3. It holds 13 reactions and 14 genes.
The model file names no subsystems; reactions are grouped by the subsystem or pathway that their identifiers have in BiGG, VMH, KEGG or MetaCyc, so a group may be only a fragment of its pathway.

- S-Adenosyl-L-homocysteine + H2O <-> Adenosine + L-Homocysteine in the cytosol. Adenosylhomocysteinase (EC 3.3.1.1), encoded by WP_053201198.1.
- L-Homocysteine + L-Serine -> L-Cystathionine + H2O in the cytosol. Cystathionine beta synthase (EC 4.2.1.22), encoded by WP_083457484.1.
- L-Cystathionine + H2O -> L-Homocysteine + Ammonium + Pyruvate in the cytosol. Cystathionine b-lyase (EC 4.4.1.8), encoded by WP_053197334.1.
- 5-Methyltetrahydrofolate + L-Homocysteine -> H+ + L-Methionine + 5,6,7,8-Tetrahydrofolate in the cytosol. Methionine synthase (EC 2.1.1.13), encoded by WP_053195419.1 or WP_053199203.1.
- ATP + H2O + L-Methionine -> S-Adenosyl-L-methionine + Phosphate + Diphosphate in the cytosol. Methionine adenosyltransferase (EC 2.5.1.6), encoded by WP_053195263.1.
- Hydrogen peroxide + L-Methionine -> H2O + L-Methionine Sulfoxide in the cytosol. Methionine oxidation (spontaneous), spontaneous (no gene).
- L-Methionine Sulfoxide + Reduced thioredoxin -> H2O + L-Methionine + Oxidized thioredoxin in the cytosol. L-methionine-S-oxide reductase (EC 1.8.4.14), encoded by WP_053195976.1 or (WP_016836562.1 and WP_053195976.1).
- Hydrogen peroxide + L-Methionine -> H2O + L-methionine-R-sulfoxide in the cytosol. Methionine oxidation 2 (spontaneous), spontaneous (no gene).
- L-methionine-R-sulfoxide + Reduced thioredoxin -> H2O + L-Methionine + Oxidized thioredoxin in the cytosol. L-methionine-R-sulfoxide reductase (EC 1.8.4.14), encoded by WP_053195976.1 or (WP_016836562.1 and WP_053197842.1).
- 5-Methyltetrahydrofolate + L-Homocysteine -> L-Methionine + 5,6,7,8-Tetrahydrofolate in the cytosol. METS (EC 2.1.1.13), encoded by WP_053195419.1 or WP_053199203.1.
- S-Adenosyl-L-homocysteine + H2O -> Adenine + S-Ribosyl-L-homocysteine in the cytosol. S-adenosylhomocysteine nucleosidase (EC 3.2.2.9), encoded by WP_053199089.1.
- Acetyl-CoA + L-Homoserine <-> CoA + O Acetyl L homoserine in the cytosol. Homoserine O trans acetylase (EC 2.3.1.31), encoded by WP_053200248.1 or (WP_053200855.1 and WP_053200857.1).
- Hydrogen sulfide + O Acetyl L homoserine -> Acetate + H+ + L-Homocysteine in the cytosol. O acetylhomoserine  thiol  lyase (EC 2.5.1.49), encoded by WP_053196647.1.